Cell wall biosynthesis in Collinsella aerofaciens ERR2230122
Subsystem of AGORA2 Collinsella aerofaciens ERR2230122, a genome-scale metabolic model of Collinsella aerofaciens ERR2230122, version 2.01. It holds 37 reactions and 21 genes.

- N-Acetyl-beta-D-mannosaminyl-1,4-N-acetyl-D- glucosaminyldiphosphoundecaprenol + 45 CDPglycerol ⇌ 45 CMP + 45 H+ + Prenol-45n teichoic acid in the cytosol. CDP-glycerol polyglycerophosphate glycerophosphotransferase, no gene assigned. MetaNetX MNXR28650.
- 45 D-alanine + 45 ATP + Prenol-45n teichoic acid → 45 AMP + 45 H2O + 45 Diphosphate + Prenol-45n teichoic acid-alanine substituted in the cytosol. D-alanine-polyphosphoribitol ligase, no gene assigned. MetaNetX MNXR28649.
- Peptidoglycan polymer (n-1 subunits) + Prenol-45n teichoic acid-alanine substituted ⇌ glycerol teichoic acid (n=45), linked, D-ala substituted + Undecaprenyl phosphate in the cytosol. Teichoic acid D-alanine substituted export, encoded by (ERR2230122.contigs.RAST.CDS.1835 or ERR2230122.contigs.RAST.CDS.109) and unknown gene. MetaNetX MNXR28654.
- UDP-N-acetyl-alpha-D-glucosamine(2-) + Undecaprenyl phosphate → UMP + Undecaprenyl diphospho N-acetyl-glucosamine in the cytosol. UDP-N-acetylglucosamine:undecaprenylphosphate N-acetylglucosamine -1-phosphate transferase (EC 2.7.8.33), encoded by ERR2230122.contigs.RAST.CDS.1715. MetaNetX MNXR81467.
- H2O + 30 UDP-N-acetyl-D-galactosamine(2-) + 30 UDPglucose ⇌ minor teichoic acid (acetylgalactosamine glucose phosphate, n=30) + 30 UDP + 30 UMP in the cytosol. Minor teichoic acid synthesis (n=30), encoded by ERR2230122.contigs.RAST.CDS.1807. MetaNetX MNXR84311.
- UDP-N-acetylmuramoyl-L-alanyl-gamma-D-glutamyl-L-lysyl-D-alanyl-D-alanine + Undecaprenyl phosphate → Undecaprenyl-diphospho-N-acetylmuramoyl-L-alanyl-gamma-D-glutamyl-L-lysyl-D-alanyl-D-alanine + UMP in the cytosol. phospho-N-acetylmuramoyl-pentapeptide-transferase (gamma-glutamate) (EC 2.7.8.13), encoded by ERR2230122.contigs.RAST.CDS.1492. MetaNetX MNXR55822.
- Undecaprenyl-diphospho-N-acetylmuramoyl-L-alanyl-gamma-D-glutamyl-L-lysyl-D-alanyl-D-alanine + UDP-N-acetyl-alpha-D-glucosamine(2-) → H+ + Undecaprenyl-diphospho-N-acetylmuramoyl-(N-acetylglucosamine)-L-alanyl-gamma-D-glutamyl-L-lysyl-D-alanyl-D-alanine + UDP in the cytosol. UDP-N-acetylglucosamine-N-acetylmuramyl-(pentapeptide)pyrophosphoryl-undecaprenol N-acetylglucosamine transferase (EC 2.4.1.227), encoded by ERR2230122.contigs.RAST.CDS.1495. MetaNetX MNXR55984.
- ATP + Ammonium + Undecaprenyl-diphospho-N-acetylmuramoyl-(N-acetylglucosamine)-L-alanyl-gamma-D-glutamyl-L-lysyl-D-alanyl-D-alanine → ADP + H+ + phosphate + Undecaprenyl-diphospho-N-acetylmuramoyl-(N-acetylglucosamine)-L-alanyl-D-isoglutaminyl-L-lysyl-D-alanyl-D-alanine in the cytosol. glutamine synthetase (uaaGgla) (EC 6.3.1.2), encoded by ERR2230122.contigs.RAST.CDS.1605. MetaNetX MNXR83020.
- Undecaprenyl phosphate + UDP-N-acetylmuramoyl-L-alanyl-D-glutamyl-meso-2,6-diaminopimeloyl-D-alanyl-D-alanine → Undecaprenyl-diphospho-N-acetylmuramoyl-L-alanyl-D-glutamyl-meso-2,6-diaminopimeloyl-D-alanyl-D-alanine + UMP in the cytosol. phospho-N-acetylmuramoyl-pentapeptide-transferase (meso-2,6-diaminopimelate) (EC 2.7.8.13), encoded by ERR2230122.contigs.RAST.CDS.1492. MetaNetX MNXR4101.
- UDP-N-acetyl-alpha-D-glucosamine(2-) + Undecaprenyl-diphospho-N-acetylmuramoyl-L-alanyl-D-glutamyl-meso-2,6-diaminopimeloyl-D-alanyl-D-alanine → H+ + Undecaprenyl-diphospho-N-acetylmuramoyl-(N-acetylglucosamine)-L-ala-D-glu-meso-2,6-diaminopimeloyl-D-ala-D-ala + UDP in the cytosol. UDP-N-acetylglucosamine-N-acetylmuramyl-(pentapeptide)pyrophosphoryl-undecaprenol N-acetylglucosamine transferase (EC 2.4.1.227), encoded by ERR2230122.contigs.RAST.CDS.1495. MetaNetX MNXR55985.
- ATP + Ammonium + Undecaprenyl-diphospho-N-acetylmuramoyl-(N-acetylglucosamine)-L-ala-D-glu-meso-2,6-diaminopimeloyl-D-ala-D-ala → ADP + H+ + phosphate + Undecaprenyl-diphospho-N-acetylmuramoyl-(N-acetylglucosamine)-L-alanyl-D-glutaminyl-meso-2,6-diaminopimeloyl-D-alanyl-D-alanine in the cytosol. glutamine synthetase (uaagmda) (EC 6.3.1.2), encoded by ERR2230122.contigs.RAST.CDS.1605. MetaNetX MNXR83021.
- Peptidoglycan polymer (n-1 subunits) + H+ + Undecaprenyl-diphospho-N-acetylmuramoyl-(N-acetylglucosamine)-L-ala-D-glu-meso-2,6-diaminopimeloyl-D-ala-D-ala → Peptidoglycan polymer (n subunits) + CO2 + Undecaprenyl diphosphate in the cytosol. Peptidoglycan subunit synthesis, encoded by ERR2230122.contigs.RAST.CDS.754. MetaNetX MNXR67415.
- H2O + Undecaprenyl diphosphate → H+ + phosphate + Undecaprenyl phosphate in the cytosol. undecaprenyl-diphosphatase (EC 3.6.1.27), encoded by ERR2230122.contigs.RAST.CDS.313. MetaNetX MNXR55989.
- Peptidoglycan polymer (n-1 subunits) + Prenol-45n teichoic acid-glucose substituted ⇌ glycerol teichoic acid (n=45), linked, glucose substituted + Undecaprenyl phosphate in the cytosol. Teichoic acid glucose substituted export, encoded by (ERR2230122.contigs.RAST.CDS.109 or ERR2230122.contigs.RAST.CDS.1835) and unknown gene. MetaNetX MNXR28653.
- Peptidoglycan polymer (n-1 subunits) + Prenol-45n teichoic acid ⇌ glycerol teichoic acid (n=45), linked, unsubstituted + Undecaprenyl phosphate in the cytosol. Teichoic acid unsubstituted export, encoded by unknown gene and (ERR2230122.contigs.RAST.CDS.1835 or ERR2230122.contigs.RAST.CDS.109). MetaNetX MNXR28652.
- Prenol-45n teichoic acid + 45 UDPglucose ⇌ 45 H+ + Prenol-45n teichoic acid-glucose substituted + 45 UDP in the cytosol. Polyglycerol-phosphate alpha-glucosyltransferase, no gene assigned. MetaNetX MNXR80491.
- Acetyl-CoA + D-Glucosamine 1-phosphate → N-Acetyl-D-glucosamine 1-phosphate + CoA + H+ in the cytosol. glucosamine-1-phosphate N-acetyltransferase (EC 2.3.1.157), encoded by ERR2230122.contigs.RAST.CDS.410 and ERR2230122.contigs.RAST.CDS.410. MetaNetX MNXR2417.
- ATP + Ammonium + Undecaprenyl-diphospho-N-acetylmuramoyl-(N-acetylglucosamine)-L-alanyl-D-glutamyl-L-lysyl-D-alanyl-D-alanine → ADP + H+ + phosphate + Undecaprenyl-diphospho-N-acetylmuramoyl-(N-acetylglucosamine)-L-alanyl-D-glutaminyl-L-lysyl-D-alanyl-D-alanine in the cytosol. glutamine synthetase (uaaAgld) (EC 6.3.1.2), encoded by ERR2230122.contigs.RAST.CDS.1605. MetaNetX MNXR83019.
- Glycerol 3-phosphate + fa6coa,Iso-C16:0 CoA Isohexadecanoyl-CoA ⇌ 1-hexadecanoyl-sn-glycerol 3-phosphate + CoA in the cytosol. Hexadecanoyl(palmitoyl)-glycerol-3-phosphate O-acyltransferase, encoded by ERR2230122.contigs.RAST.CDS.673 and ERR2230122.contigs.RAST.CDS.1965. MetaNetX MNXR80496.
- D-Glucosamine 1-phosphate ⇌ D-Glucosamine 6-phosphate in the cytosol. phosphoglucosamine mutase (EC 5.4.2.10), encoded by ERR2230122.contigs.RAST.CDS.519 or ERR2230122.contigs.RAST.CDS.1006 or ERR2230122.contigs.RAST.CDS.1645. MetaNetX MNXR4183.
- Glycerol 3-phosphate + Stearoyl-CoA (n-C18:0CoA) → 1-octadecanoyl-sn-glycerol 3-phosphate + CoA in the cytosol. Stearoyl-glycerol-3-phosphate O-acyltransferase, encoded by ERR2230122.contigs.RAST.CDS.673 and ERR2230122.contigs.RAST.CDS.1965. MetaNetX MNXR92341.
- Glycerol 3-phosphate + Tetradecanoyl-CoA (n-C14:0CoA) ⇌ 1-tetradecanoyl-sn-glycerol 3-phosphate + CoA in the cytosol. Tetradecanoyl-CoA(myristoyl)-glycerol-3-phosphate O-acyltransferase, encoded by ERR2230122.contigs.RAST.CDS.1965 and ERR2230122.contigs.RAST.CDS.673. MetaNetX MNXR28660.
- Myristoyllipoteichoic acid (n=24), linked, unsubstituted + 24 UDP-N-acetyl-alpha-D-glucosamine(2-) ⇌ 24 H+ + Myristoyllipoteichoic acid (n=24), linked, N-acetyl-D-glucosamine + 24 UDP in the cytosol. myristoyl-lipoteichoic acid synthesis (n=24), linked, N-acetylglucosamine substituted (EC 2.7.8.-), encoded by ERR2230122.contigs.RAST.CDS.1715. MetaNetX MNXR67455.
- Palmitoyllipoteichoic acid (n=24), linked, unsubstituted + 24 UDP-N-acetyl-alpha-D-glucosamine(2-) ⇌ 24 H+ + Palmitoyllipoteichoic acid (n=24), linked, N-acetyl-D-glucosamine + 24 UDP in the cytosol. palmitoyl-lipoteichoic acid synthesis (n=24), linked, N-acetylglucosamine substituted (EC 2.7.8.-), encoded by ERR2230122.contigs.RAST.CDS.1715. MetaNetX MNXR67454.
- Stearoyllipoteichoic acid (n=24), linked, unsubstituted + 24 UDP-N-acetyl-alpha-D-glucosamine(2-) ⇌ 24 H+ + Stearoyllipoteichoic acid (n=24), linked, N-acetyl-D-glucosamine + 24 UDP in the cytosol. stearoyl-lipoteichoic acid synthesis (n=24), linked, N-acetylglucosamine substituted (EC 2.7.8.-), encoded by ERR2230122.contigs.RAST.CDS.1715. MetaNetX MNXR67456.
- Anteisopentadecanoyllipoteichoic acid (n=24), linked, unsubstituted + 24 UDP-N-acetyl-alpha-D-glucosamine(2-) ⇌ Anteisopentadecanoyllipoteichoic acid (n=24), linked, N-acetyl-D-glucosamine + 24 H+ + 24 UDP in the cytosol. anteisopentadecanoyl-lipoteichoic acid synthesis (n=24), linked, N-acetylglucosamine substituted (EC 2.7.8.-), encoded by ERR2230122.contigs.RAST.CDS.1715. MetaNetX MNXR67461.
- Anteisoheptadecanoyllipoteichoic acid (n=24), linked, unsubstituted + 24 UDP-N-acetyl-alpha-D-glucosamine(2-) ⇌ Anteisoheptadecanoyllipoteichoic acid (n=24), linked, N-acetyl-D-glucosamine + 24 H+ + 24 UDP in the cytosol. anteisoheptadecanoyl-lipoteichoic acid synthesis (n=24), linked, N-acetylglucosamine substituted (EC 2.7.8.-), encoded by ERR2230122.contigs.RAST.CDS.1715. MetaNetX MNXR67458.
- Isotetradecanoyllipoteichoic acid (n=24), linked, unsubstituted + 24 UDP-N-acetyl-alpha-D-glucosamine(2-) ⇌ 24 H+ + Isotetradecanoyllipoteichoic acid (n=24), linked, N-acetyl-D-glucosamine + 24 UDP in the cytosol. isotetradecanoyl-lipoteichoic acid synthesis (n=24), linked, N-acetylglucosamine substituted (EC 2.7.8.-), encoded by ERR2230122.contigs.RAST.CDS.1715. MetaNetX MNXR67459.
- Isopentadecanoyllipoteichoic acid (n=24), linked, unsubstituted + 24 UDP-N-acetyl-alpha-D-glucosamine(2-) ⇌ 24 H+ + Isopentadecanoyllipoteichoic acid (n=24), linked, N-acetyl-D-glucosamine + 24 UDP in the cytosol. isopentadecanoyl-lipoteichoic acid synthesis (n=24), linked, N-acetylglucosamine substituted (EC 2.7.8.-), encoded by ERR2230122.contigs.RAST.CDS.1715. MetaNetX MNXR67460.
- Isohexadecanoyllipoteichoic acid (n=24), linked, unsubstituted + 24 UDP-N-acetyl-alpha-D-glucosamine(2-) ⇌ 24 H+ + Isohexadecanoyllipoteichoic acid (n=24), linked, N-acetyl-D-glucosamine + 24 UDP in the cytosol. isohexadecanoyl-lipoteichoic acid synthesis (n=24), linked, N-acetylglucosamine substituted (EC 2.7.8.-), encoded by ERR2230122.contigs.RAST.CDS.1715. MetaNetX MNXR67462.
- Isoheptadecanoyllipoteichoic acid (n=24), linked, unsubstituted + 24 UDP-N-acetyl-alpha-D-glucosamine(2-) ⇌ 24 H+ + Isoheptadecanoyllipoteichoic acid (n=24), linked, N-acetyl-D-glucosamine + 24 UDP in the cytosol. isoheptadecanoyl-lipoteichoic acid synthesis (n=24), linked, N-acetylglucosamine substituted (EC 2.7.8.-), encoded by ERR2230122.contigs.RAST.CDS.1715. MetaNetX MNXR67457.
- H+ + NADPH + UDP-N-acetyl-3-O-(1-carboxyvinyl)-D-glucosamine → NADP+ + UDP-N-acetylmuramate in the cytosol. UDP-N-acetylenolpyruvoylglucosamine reductase (EC 1.1.1.158), encoded by ERR2230122.contigs.RAST.CDS.504 or ERR2230122.contigs.RAST.CDS.1497. MetaNetX MNXR55988.
- L-alanine + ATP + UDP-N-acetylmuramate → ADP + H+ + phosphate + UDP-N-acetylmuramoyl-L-alanine in the cytosol. UDP-N-acetylmuramoyl-L-alanine synthetase (EC 6.3.2.8), encoded by ERR2230122.contigs.RAST.CDS.1496. MetaNetX MNXR55986.
- ATP + D-Glutamate + UDP-N-acetylmuramoyl-L-alanine → ADP + H+ + phosphate + UDP-N-acetylmuramoyl-L-alanyl-D-glutamate in the cytosol. UDP-N-acetylmuramoyl-L-alanyl-D-glutamate synthetase (EC 6.3.2.9), encoded by ERR2230122.contigs.RAST.CDS.1493. MetaNetX MNXR5205.
- meso-2,6-Diaminoheptanedioate + ATP + UDP-N-acetylmuramoyl-L-alanyl-D-glutamate → ADP + H+ + phosphate + UDP-N-acetylmuramoyl-L-alanyl-D-gamma-glutamyl-meso-2,6-diaminopimelate in the cytosol. UDP-N-acetylmuramoyl-L-alanyl-D-glutamyl-meso-2,6-diaminopimelate synthetase (EC 6.3.2.13), encoded by ERR2230122.contigs.RAST.CDS.207. MetaNetX MNXR5186.
- D-Alanyl-D-alanine + ATP + UDP-N-acetylmuramoyl-L-alanyl-D-gamma-glutamyl-meso-2,6-diaminopimelate → ADP + H+ + phosphate + UDP-N-acetylmuramoyl-L-alanyl-D-glutamyl-meso-2,6-diaminopimeloyl-D-alanyl-D-alanine in the cytosol. UDP-N-acetylmuramoyl-L-alanyl-D-glutamyl-meso-2,6-diaminopimeloyl-D-alanyl-D-alanine synthetase (EC 6.3.2.15), no gene assigned. MetaNetX MNXR5251.
- Farnesyl diphosphate + 8 Isopentenyl diphosphate → 8 Diphosphate + Undecaprenyl diphosphate in the cytosol. Undecaprenyl diphosphate synthase (EC 2.5.1.31), encoded by ERR2230122.contigs.RAST.CDS.1886. MetaNetX MNXR55990.

Genes: ERR2230122.contigs.RAST.CDS.1715, ERR2230122.contigs.RAST.CDS.410, ERR2230122.contigs.RAST.CDS.1605, ERR2230122.contigs.RAST.CDS.673, ERR2230122.contigs.RAST.CDS.1965, ERR2230122.contigs.RAST.CDS.1492, ERR2230122.contigs.RAST.CDS.754, ERR2230122.contigs.RAST.CDS.519, ERR2230122.contigs.RAST.CDS.1006, ERR2230122.contigs.RAST.CDS.1645, ERR2230122.contigs.RAST.CDS.1807, ERR2230122.contigs.RAST.CDS.1835, ERR2230122.contigs.RAST.CDS.109, ERR2230122.contigs.RAST.CDS.207, ERR2230122.contigs.RAST.CDS.1495, ERR2230122.contigs.RAST.CDS.1493, ERR2230122.contigs.RAST.CDS.1496, ERR2230122.contigs.RAST.CDS.504, ERR2230122.contigs.RAST.CDS.1497, ERR2230122.contigs.RAST.CDS.313, ERR2230122.contigs.RAST.CDS.1886